Organism: Pukyongiella litopenaei SH-1, genome GCF_003008555.2 (Alphaproteobacteria); 5 of 5 orthologous groups of one pathway present.

- DeoD, Purine-nucleoside phosphorylase (COG0813; EC 2.4.2.1): C6Y53_RS10680 (WP_106472424.1, 236 aa)
  (1) a purine D-ribonucleoside + phosphate = a purine nucleobase + alpha-D-ribose 1-phosphate. (2) a purine 2'-deoxy-D-ribonucleoside + phosphate = a purine nucleobase + 2-deoxy-alpha-D-ribose 1-phosphate
- XapA, Purine nucleoside phosphorylase (COG0005; EC 2.4.2.1): C6Y53_RS03010 (WP_106471070.1, 290 aa)
  (1) a purine D-ribonucleoside + phosphate = a purine nucleobase + alpha-D-ribose 1-phosphate. (2) a purine 2'-deoxy-D-ribonucleoside + phosphate = a purine nucleobase + 2-deoxy-alpha-D-ribose 1-phosphate
- Apt, Adenine/guanine phosphoribosyltransferases (COG0503; EC 2.4.2.7): C6Y53_RS03020 (WP_106473933.1, 179 aa)
  AMP + diphosphate = 5-phospho-alpha-D-ribose 1-diphosphate + adenine
- HptA, Hypoxanthine-guanine phosphoribosyltransferase (COG0634; EC 2.4.2.8): C6Y53_RS18360 (WP_106473742.1, 182 aa)
  IMP + diphosphate = hypoxanthine + 5-phospho-alpha-D-ribose 1-diphosphate
- Hpt1, Hypoxanthine phosphoribosyltransferase (COG2236; EC  2.4.2.8;EC 2.4.2.22): C6Y53_RS17250 (WP_106473571.1, 175 aa)
  IMP + diphosphate = hypoxanthine + 5-phospho-alpha-D-ribose 1-diphosphate; XMP + diphosphate = xanthine + 5-phospho-alpha-D-ribose 1-diphosphate

Pathway or system: Purine salvage.
